MapMan bin: Chromatin organisation > DNA methylation > RNA-directed DNA methylation (RdDM) pathway > non-canonical RdDM pathway > siRNA-binding factor (AGO2)
Species: Arabidopsis thaliana
Database: MapMan bin assignment (PLAZA 5.0)
Identifier: 12.5.1.15.2
Parent bin: Chromatin organisation > DNA methylation > RNA-directed DNA methylation (RdDM) pathway > non-canonical RdDM pathway

Genes assigned to this bin (2):
- AGO2 (Argonaute family protein)
- AGO3 (ARGONAUTE 3)
